Urea cycle in Paenochrobactrum gallinarii

Class: Nitrogen metabolism. Proteins placed by automatic annotation (unreviewed entries).

Sub-pathway: L-ornithine and urea from L-arginine
Step 1 of 1: arginase (EC 3.5.3.1). Genes: FHS77_000459 (A0A841M0P6)
  L-arginine + H2O = urea + L-ornithine [RHEA:20569]
